Organism: Tsukamurella paurometabola DSM 20162, genome GCF_000092225.1 (Actinomycetota); 5 of 5 orthologous groups of one pathway present.

- GcvP1, Glycine cleavage system protein P (pyridoxal-binding), N-terminal domain (COG0403; EC 1.4.4.2): TPAU_RS11680 (WP_013126963.1, 939 aa)
- GcvP2, Glycine cleavage system protein P (pyridoxal-binding), C-terminal domain (COG1003; EC 1.4.4.2): TPAU_RS11680 (WP_013126963.1, 939 aa)
- GcvT, Glycine cleavage system protein T (aminomethyltransferase) (COG0404; EC 2.1.2.10): TPAU_RS07640 (WP_013126178.1, 366 aa)
- GcvH, Glycine cleavage system protein H (lipoate-binding) (COG0509): TPAU_RS11710 (WP_013126969.1, 134 aa)
- Lpd, Dihydrolipoyl dehydrogenase (COG1249; EC 1.8.1.4): TPAU_RS04935 (WP_013125662.1, 467 aa), TPAU_RS08505 (WP_013126342.1, 469 aa), TPAU_RS13590 (WP_013127329.1, 472 aa), TPAU_RS18375 (WP_013128248.1, 460 aa)

Pathway or system: Glycine cleavage.
